Fatty Acid Metabolism in Methyloceanibacter superfactus R 67175
Subsystem of EMBL GEMs Methyloceanibacter superfactus R 67175, a genome-scale metabolic model of Methyloceanibacter superfactus R 67175. It holds 5 reactions and 1 gene.
The model file names no subsystems; reactions are grouped by the subsystem or pathway that their identifiers have in BiGG, VMH, KEGG or MetaCyc, so a group may be only a fragment of its pathway.

- ATP + 9 CoA + 7 FAD + 8 H2O + 8 NAD+ + Octadecenoate (n-C18:1) → 9 Acetyl-CoA + AMP + 7 FADH2 + 8 H+ + 8 NADH + Diphosphate in the cytosol. FAO10, no gene assigned.
- ATP + 9 CoA + 8 FAD + 8 H2O + 8 NAD+ + Octadecanoate (n-C18:0) → 9 Acetyl-CoA + AMP + 8 FADH2 + 8 H+ + 8 NADH + Diphosphate in the cytosol. Fatty acid oxidation (octadecanoate), no gene assigned.
- Dodecanoate (n-C12:0) + 3 H+ + Malonyl-CoA + 2 NADPH → CO2 + CoA + H2O + 2 NADP+ + Tetradecanoate (n-C14:0) in the cytosol. Fatty acid synthase  n C140 (EC 2.3.1.85), encoded by WP_069440943.1.
- 3 H+ + Malonyl-CoA + 2 NADPH + Octadecanoate (n-C18:0) → CO2 + CoA + H2O + 2 NADP+ + Arachidic acid in the cytosol. FAS200, no gene assigned.
- H2O + Phosphatidyl 1D myo inositol → 1,2-Diacyl-sn-glycerol (dihexadecanoyl, n-C16:0) + H+ + 1D-myo-Inositol 1-phosphate in the cytosol. PLCD, no gene assigned.